Organism: Quiscalus mexicanus. Proteins placed by automatic annotation (unreviewed entries).

Member: tetrahydrofolate synthase (EC 6.3.2.17). Genes: Fpgs (QUIMEX_R03860, A0A7L2FRL0)
  (6S)-5,6,7,8-tetrahydrofolyl-(gamma-L-Glu)(n) + L-glutamate + ATP = (6S)-5,6,7,8-tetrahydrofolyl-(gamma-L-Glu)(n+1) + ADP + phosphate + H(+) [RHEA:10580]

Pathway: tetrahydrofolylpolyglutamate biosynthesis (cofactor biosynthesis) in Quiscalus mexicanus.
